Organism: Populus trichocarpa
Source: MapMan bin assignment (PLAZA 5.0)

Genes assigned to this bin (1):
- LOC7465619 (maltose excess protein 1, chloroplastic)

MapMan bin: Carbohydrate metabolism > starch metabolism > degradation > sugar translocation > maltose transporter (MEX)
Identifier: 3.2.3.4.1
Parent bin: Carbohydrate metabolism > starch metabolism > degradation > sugar translocation
